Organism: Zea mays
Source: MapMan bin assignment (MapMan store resource 537)

Genes assigned to this bin (1):
- LOC100279215 (uncharacterized LOC100279215)

MapMan bin: Cell division > cell cycle organisation > metaphase to anaphase transition > Anaphase-Promoting Complex/Cyclosome (APC/C)-dependent ubiquitination > APC/C E3 ubiquitin protein ligase complex > platform subcomplex > component APC5
Identifier: 13.2.4.1.1.1.3
Parent bin: Cell division > cell cycle organisation > metaphase to anaphase transition > Anaphase-Promoting Complex/Cyclosome (APC/C)-dependent ubiquitination > APC/C E3 ubiquitin protein ligase complex > platform subcomplex
